Organism: Trebonia kvetii. Proteins placed by automatic annotation (unreviewed entries).

Sub-pathway: NH(3) and pyruvate from L-alanine
Step 1 of 1: alanine dehydrogenase (EC 1.4.1.1). Genes: ald (EAS64_37660, A0A6P2BQ94), ald (EAS64_22755, A0A6P2BYD8)
  L-alanine + NAD(+) + H2O = pyruvate + NH4(+) + NADH + H(+) [RHEA:18405]

Pathway: L-alanine degradation via dehydrogenase pathway (amino-acid degradation) in Trebonia kvetii.
